Pathway: Porphyrin metabolism - Hydrogenobaculum sp. Y04AAS1
KEGG pathway hya00860
Organism: Hydrogenobaculum sp. Y04AAS1 (Prokaryotes > Bacteria > Aquificota > Hydrogenobaculum)
Genes are placed on KEGG's reference pathway by orthology. The organism may not use every step.
Class: Metabolism > Metabolism of cofactors and vitamins

Porphyrins are a group of chemical compounds with the backbone ring structure consisting of four linked pyrrole units. Metal complexes of porphyrins, as well as those of corrinoids with the one-carbon shorter ring structure, play important biological roles. They include iron-containing heme, magnesium-containing chlorophyll, nickel-containing coenzyme F430 and cobalt-containing cobamide (such as vitamin B12 coenzyme) as shown in this map.

## Heme biosynthesis, plants and bacteria, glutamate => heme (module M00121, partly present)
1. L-Glutamate => L-Glutamyl-tRNA(Glu). Reaction R05578. No gene is listed for this step.
2. L-Glutamyl-tRNA(Glu) => (S)-4-Amino-5-oxopentanoate. L-Glutamyl-tRNA(Glu) + NADPH + H+ <=> (S)-4-Amino-5-oxopentanoate + tRNA(Glu) + NADP+ (R04109, EC 1.2.1.70). Catalysed by glutamyl-tRNA reductase: HY04AAS1_0685.
3. (S)-4-Amino-5-oxopentanoate => 5-Aminolevulinate. 5-Aminolevulinate <=> (S)-4-Amino-5-oxopentanoate (R02272, EC 5.4.3.8). Catalysed by glutamate-1-semialdehyde 2,1-aminomutase: HY04AAS1_0800.
4. 5-Aminolevulinate => Porphobilinogen. 2 5-Aminolevulinate <=> Porphobilinogen + 2 H2O (R00036, EC 4.2.1.24). Catalysed by porphobilinogen synthase: HY04AAS1_0545.
5. Porphobilinogen => Hydroxymethylbilane. 4 Porphobilinogen + H2O <=> Hydroxymethylbilane + 4 Ammonia (R00084, EC 2.5.1.61). Catalysed by hydroxymethylbilane synthase: HY04AAS1_1237.
6. Hydroxymethylbilane => Uroporphyrinogen III. Hydroxymethylbilane <=> Uroporphyrinogen III + H2O (R03165, EC 4.2.1.75). Catalysed by uroporphyrinogen-III synthase: HY04AAS1_0640.
7. Uroporphyrinogen III => Coproporphyrinogen III. Uroporphyrinogen III <=> Coproporphyrinogen III + 4 CO2 (R03197, EC 4.1.1.37). Catalysed by uroporphyrinogen decarboxylase: HY04AAS1_1200.
8. Coproporphyrinogen III => Protoporphyrinogen IX. Coproporphyrinogen III + 2 S-Adenosyl-L-methionine <=> Protoporphyrinogen IX + 2 CO2 + 2 L-Methionine + 2 5'-Deoxyadenosine (R06895, EC 1.3.98.3). Catalysed by oxygen-independent coproporphyrinogen III oxidase: HY04AAS1_0876.
9. Protoporphyrinogen IX => Protoporphyrin. Protoporphyrinogen IX + 3 Oxygen <=> Protoporphyrin + 3 Hydrogen peroxide (R03222, EC 1.3.3.4). Catalysed by protoporphyrinogen/coproporphyrinogen III oxidase: HY04AAS1_1144.
10. Protoporphyrin => Heme. Protoporphyrin + Fe2+ <=> Heme + 2 H+ (R00310, EC 4.98.1.1). Catalysed by protoporphyrin/coproporphyrin ferrochelatase: HY04AAS1_1503.

## Heme biosynthesis, bacteria, glutamyl-tRNA => coproporphyrin III => heme (module M00926, partly present)
1. L-Glutamyl-tRNA(Glu) => (S)-4-Amino-5-oxopentanoate. Reaction R04109 (HY04AAS1_0685), as in step 2 of module M00121.
2. (S)-4-Amino-5-oxopentanoate => 5-Aminolevulinate. Reaction R02272 (HY04AAS1_0800), as in step 3 of module M00121.
3. 5-Aminolevulinate => Porphobilinogen. Reaction R00036 (HY04AAS1_0545), as in step 4 of module M00121.
4. Porphobilinogen => Hydroxymethylbilane. Reaction R00084 (HY04AAS1_1237), as in step 5 of module M00121.
5. Hydroxymethylbilane => Uroporphyrinogen III. Reaction R03165 (HY04AAS1_0640), as in step 6 of module M00121.
6. Uroporphyrinogen III => Coproporphyrinogen III. Reaction R03197 (HY04AAS1_1200), as in step 7 of module M00121.
7. Coproporphyrinogen III => Coproporphyrin III. Coproporphyrinogen III + 3 Oxygen <=> Coproporphyrin III + 3 Hydrogen peroxide (R04178, EC 1.3.3.15). Catalysed by protoporphyrinogen/coproporphyrinogen III oxidase: HY04AAS1_1144.
8. Coproporphyrin III => Fe-coproporphyrin III. Fe-coproporphyrin III + 2 H+ <=> Coproporphyrin III + Fe2+ (R11329, EC 4.99.1.9). Catalysed by protoporphyrin/coproporphyrin ferrochelatase: HY04AAS1_1503.
9. Fe-coproporphyrin III => Heme. Reaction R11522. No gene is listed for this step.

## Siroheme biosynthesis, glutamyl-tRNA => siroheme (module M00846, partly present)
1. L-Glutamyl-tRNA(Glu) => (S)-4-Amino-5-oxopentanoate. Reaction R04109 (HY04AAS1_0685), as in step 2 of module M00121.
2. (S)-4-Amino-5-oxopentanoate => 5-Aminolevulinate. Reaction R02272 (HY04AAS1_0800), as in step 3 of module M00121.
3. 5-Aminolevulinate => Porphobilinogen. Reaction R00036 (HY04AAS1_0545), as in step 4 of module M00121.
4. Porphobilinogen => Hydroxymethylbilane. Reaction R00084 (HY04AAS1_1237), as in step 5 of module M00121.
5. Hydroxymethylbilane => Uroporphyrinogen III. Reaction R03165 (HY04AAS1_0640), as in step 6 of module M00121.
6. Uroporphyrinogen III => Precorrin 2. 2 S-Adenosyl-L-methionine + Uroporphyrinogen III <=> 2 S-Adenosyl-L-homocysteine + Precorrin 2 (R03194, EC 2.1.1.107). Catalysed by uroporphyrin-III C-methyltransferase: HY04AAS1_0343.
7. Precorrin 2 => Sirohydrochlorin. Precorrin 2 + NAD+ <=> Sirohydrochlorin + NADH + H+ (R03947, EC 1.3.1.76). Catalysed by precorrin-2 dehydrogenase: HY04AAS1_0345.
8. Sirohydrochlorin => Siroheme. Reaction R02864. No gene is listed for this step.

## Further reactions
- Siroheme => 12,18-Didecarboxysiroheme. Siroheme <=> 12,18-Didecarboxysiroheme + 2 CO2 (R12000, EC 4.1.1.111). Catalysed by siroheme decarboxylase: HY04AAS1_0344.
- Uroporphyrinogen I => Coproporphyrinogen I. Uroporphyrinogen I <=> Coproporphyrinogen I + 4 CO2 (R04972, EC 4.1.1.37). Catalysed by uroporphyrinogen decarboxylase: HY04AAS1_1200.
- Fe2+ => Fe3+. Oxygen + 4 Fe2+ + 4 H+ <=> 4 Fe3+ + 2 H2O (R00078, EC 1.16.3.1). Catalysed by bacterioferritin: HY04AAS1_1315.
- Heme => Biliverdin + Fe2+. Heme + 6 Reduced ferredoxin + 3 Oxygen + 6 H+ <=> Biliverdin + Fe2+ + CO + 6 Oxidized ferredoxin + 3 H2O (R11579, EC 1.14.15.20). Catalysed by heme oxygenase (biliverdin-producing, ferredoxin): HY04AAS1_1431.
- Dihydro-heme d1 => Heme d1. Dihydro-heme d1 + Acceptor <=> Heme d1 + Reduced acceptor (R12698). Catalysed by dihydro-heme d1 dehydrogenase: HY04AAS1_0340.
